Organism: Prasinoderma coloniale
Source: MapMan bin assignment (PLAZA 5.0)

Precursor Z (2):
PRCOL_00002201 PRCOL_00000953

Molybdopterin (3):
PRCOL_00001455, PRCOL_00006009, PRCOL_00000441

Ion insertion (1):
PRCOL_00000516

Modification (1):
PRCOL_00000624

MapMan bin: Coenzyme metabolism > molybdenum cofactor biosynthesis
Identifier: 7.1
Parent bin: Coenzyme metabolism
Child terms with annotated genes: Coenzyme metabolism > molybdenum cofactor biosynthesis > precursor Z biosynthesis (2); Coenzyme metabolism > molybdenum cofactor biosynthesis > molybdopterin biosynthesis (3); Coenzyme metabolism > molybdenum cofactor biosynthesis > molybdenum ion insertion (1); Coenzyme metabolism > molybdenum cofactor biosynthesis > modification (1)
